Organism: Rhabdornis inornatus. Proteins placed by automatic annotation (unreviewed entries).

Sub-pathway: XMP from IMP
Step 1 of 1: IMP dehydrogenase (EC 1.1.1.205). Genes: Impdh2 (RHAINO_R08427, A0A7K9KRE6), Impdh1a (RHAINO_R06018, A0A7K9KS21)
  IMP + NAD(+) + H2O = XMP + NADH + H(+) [RHEA:11708]

Pathway: XMP biosynthesis via de novo pathway (purine metabolism) in Rhabdornis inornatus.
